A KEGG organism pathway
Organism: Nannocystis punicea (Prokaryotes > Bacteria > Myxococcota > Nannocystis)
Projected from a reference pathway through KEGG orthologs, so not all of it need apply to this organism.

[Reactions]
L-Aspartate => Iminoaspartate. L-Aspartate + Oxygen <=> Iminoaspartate + Hydrogen peroxide (R00481, EC 1.4.3.16). Catalysed by L-aspartate oxidase: nadB (O0S08_18920).
Quinolinate => Nicotinate D-ribonucleotide. Nicotinate D-ribonucleotide + Diphosphate + CO2 <=> Quinolinate + 5-Phospho-alpha-D-ribose 1-diphosphate (R03348, EC 2.4.2.19). Catalysed by nicotinate-nucleotide pyrophosphorylase (carboxylating): nadC (O0S08_46330).
(2R,3S)-2,3-Dimethylmalate <=> Propanoate + Pyruvate (R01355, EC 4.1.3.32). Catalysed by 2,3-dimethylmalate lyase: O0S08_05205.
Nicotinate D-ribonucleotide <=> Nicotinate. Nicotinate D-ribonucleotide + Diphosphate + ADP + Orthophosphate <=> Nicotinate + 5-Phospho-alpha-D-ribose 1-diphosphate + ATP + H2O + H+ (R01724, EC 6.3.4.21). Catalysed by nicotinate phosphoribosyltransferase: O0S08_12715.
Nicotinate D-ribonucleotide => Nicotinate D-ribonucleoside. Nicotinate D-ribonucleotide + H2O <=> Nicotinate D-ribonucleoside + Orthophosphate (R03346, EC 3.1.3.5). Catalysed by 5'-nucleotidase: O0S08_29370; 5'/3'-nucleotidase: surE (O0S08_15135), surE (O0S08_31675).
Nicotinate D-ribonucleoside <=> Nicotinate. Nicotinate D-ribonucleoside + Orthophosphate <=> Nicotinate + alpha-D-Ribose 1-phosphate + H+ (R02295, EC 2.4.2.1). Catalysed by purine-nucleoside phosphorylase: O0S08_28425.
Deamino-NAD+ => Nicotinate D-ribonucleotide. Deamino-NAD+ + H2O <=> AMP + Nicotinate D-ribonucleotide (R03004, EC 3.6.1.22, 3.6.1.9). Catalysed by NAD+ diphosphatase: nudC (O0S08_00405); nucleoside triphosphate diphosphatase: mazG (O0S08_21735).
Nicotinamide => Nicotinate. Nicotinamide + H2O <=> Nicotinate + Ammonia (R01268, EC 3.5.1.19). Catalysed by nicotinamidase/pyrazinamidase: pncA (O0S08_12720).
NAD+ => Nicotinamide D-ribonucleotide. NAD+ + H2O <=> AMP + Nicotinamide D-ribonucleotide (R00103, EC 3.6.1.22, 3.6.1.9). Catalysed by NAD+ diphosphatase: nudC; nucleoside triphosphate diphosphatase: mazG.
NAD+ <=> NADP+. NADPH + NAD+ <=> NADP+ + NADH (R00112, EC 1.6.1.1). Catalysed by NAD(P) transhydrogenase: sthA (O0S08_29820).
NAD+ => Nicotinamide. NAD+ + Histone N6-acetyl-L-lysine + H2O <=> Nicotinamide + Histone-L-lysine + O-Acetyl-ADP-ribose + H+ (R10633, EC 2.3.1.286). Catalysed by NAD-dependent protein deacetylase/lipoamidase: O0S08_46100.
NAD+ => Nicotinamide. NAD+ + Protein N6-acetyl-L-lysine + H2O <=> Nicotinamide + Protein lysine + O-Acetyl-ADP-ribose + H+ (R10634, EC 2.3.1.286). Catalysed by NAD-dependent protein deacetylase/lipoamidase: O0S08_46100.
NAD+ <=> NADP+. NADPH + NAD+ + H+ <=> NADP+ + NADH + H+ (R13176, EC 7.1.1.1). Catalysed by proton-translocating NAD(P)+ transhydrogenase subunit alpha: pntA (O0S08_28515); proton-translocating NAD(P)+ transhydrogenase subunit beta: O0S08_28520.
Nicotinamide D-ribonucleotide => Nicotinamide-beta-riboside. Nicotinamide D-ribonucleotide + H2O <=> Nicotinamide-beta-riboside + Orthophosphate (R02323, EC 3.1.3.5). Catalysed by 5'-nucleotidase: O0S08_29370; 5'/3'-nucleotidase: surE.
Nicotinamide-beta-riboside <=> Nicotinamide. Nicotinamide-beta-riboside + Orthophosphate <=> Nicotinamide + alpha-D-Ribose 1-phosphate (R02294, EC 2.4.2.1). Catalysed by purine-nucleoside phosphorylase: O0S08_28425.

[Compounds on the reference map, across all species]
NAD+; NADP+; Pyruvate; Succinate; L-Aspartate; Glycerone phosphate; Fumarate; Nicotinamide; Propanoate; Succinate semialdehyde; Nicotinate; 4-Aminobutanoate; Nicotinamide D-ribonucleotide; Nicotine; Deamino-NAD+; 2,3-Dimethylmaleate; 6-Hydroxynicotinate; (S)-6-Hydroxynicotine; 2,5-Dihydroxypyridine; Nicotinate D-ribonucleotide; 6-Hydroxypseudooxynicotine; Maleic acid; Maleamate; Methylitaconate; 1-Methylnicotinamide; 2-Methyleneglutarate; (R)-6-Hydroxynicotine; 2,6-Dihydroxypyridine; Nicotinamide-beta-riboside; 2,3,6-Trihydroxypyridine; (2R,3S)-2,3-Dimethylmalate; Quinolinate; 6-Oxo-1,4,5,6-tetrahydronicotinate; Nicotinurate; Iminoaspartate; Nicotinate D-ribonucleoside; N1-Methyl-2-pyridone-5-carboxamide; N1-Methyl-4-pyridone-5-carboxamide; 1-Methylpyrrolinium; 2,6-Dihydroxynicotinate; 2,6-Dihydroxypseudooxynicotine; 4-Methylaminobutyrate; 2,6-Dihydroxy-N-methylmyosmine; Blue pigment; 2-Formylglutarate; (R)-Nicotine; (S)-2-(Hydroxymethyl)glutarate; N-Formylmaleamic acid; 4-Oxo-1-(3-pyridyl)-1-butanone; 3-Succinoylpyridine; 6-Hydroxy-3-succinoylpyridine; Pseudooxynicotine; 3,3'-Bipyridine-2,2',5,5',6,6'-hexol; 5-(N-Methyl-4,5-dihydro-1H-pyrrol-2-yl)pyridin-2-ol; N-Methylmyosmine

Name of this pathway: Nicotinate and nicotinamide metabolism - Nannocystis punicea
KEGG pathway nann00760
Class: Metabolism > Metabolism of cofactors and vitamins

[Related pathways]
Citrate cycle (TCA cycle); Alanine, aspartate and glutamate metabolism; Tryptophan metabolism; Pyruvate metabolism; C5-Branched dibasic acid metabolism
